N(7)-methylguanine-tRNA biosynthesis in Methylovorus glucosotrophus SIP3-4

Class: tRNA modification. Proteins placed by automatic annotation (unreviewed entries).

Member: tRNA (guanine(46)-N(7))-methyltransferase (EC 2.1.1.33). Genes: trmB (Msip34_0248, C6X8M7)
  guanosine(46) in tRNA + S-adenosyl-L-methionine = N(7)-methylguanosine(46) in tRNA + S-adenosyl-L-homocysteine [RHEA:42708]
